Peptidoglycan biosynthesis in Actinomyces graevenitzii C83

Class: Cell wall biogenesis. Proteins placed by automatic annotation (unreviewed entries).

Member: D-alanine--D-alanine ligase (EC 6.3.2.4). Genes: ddl (HMPREF0045_00315, G9PD36), ddl (HMPREF0045_01360, G9PGI6)
  2 D-alanine + ATP = D-alanyl-D-alanine + ADP + phosphate + H(+) [RHEA:11224]
Member: UDP-N-acetylmuramate dehydrogenase (EC 1.3.1.98). Genes: murB (HMPREF0045_00899, G9PF75)
  UDP-N-acetyl-alpha-D-muramate + NADP(+) = UDP-N-acetyl-3-O-(1-carboxyvinyl)-alpha-D-glucosamine + NADPH + H(+) [RHEA:12248]
Member: glutamate racemase (EC 5.1.1.3). Genes: murI (HMPREF0045_00123, G9PDP0)
  L-glutamate = D-glutamate [RHEA:12813]
Member: UDP-N-acetylmuramoyl-L-alanine--D-glutamate ligase (EC 6.3.2.9). Genes: murD (HMPREF0045_00256, G9PCX7)
  UDP-N-acetyl-alpha-D-muramoyl-L-alanine + D-glutamate + ATP = UDP-N-acetyl-alpha-D-muramoyl-L-alanyl-D-glutamate + ADP + phosphate + H(+) [RHEA:16429]
Member: UDP-N-acetylglucosamine 1-carboxyvinyltransferase (EC 2.5.1.7). Genes: murA (HMPREF0045_00313, G9PD34)
  phosphoenolpyruvate + UDP-N-acetyl-alpha-D-glucosamine = UDP-N-acetyl-3-O-(1-carboxyvinyl)-alpha-D-glucosamine + phosphate [RHEA:18681]
Member: UDP-N-acetylmuramate--L-alanine ligase (EC 6.3.2.8). Genes: murC (HMPREF0045_00259, G9PCY0)
  UDP-N-acetyl-alpha-D-muramate + L-alanine + ATP = UDP-N-acetyl-alpha-D-muramoyl-L-alanine + ADP + phosphate + H(+) [RHEA:23372]
Member: UDP-N-acetylmuramoyl-tripeptide--D-alanyl-D-alanine ligase (EC 6.3.2.10). Genes: murF (HMPREF0045_00254, G9PCX5)
  D-alanyl-D-alanine + UDP-N-acetyl-alpha-D-muramoyl-L-alanyl-gamma-D-glutamyl-meso-2,6-diaminopimelate + ATP = UDP-N-acetyl-alpha-D-muramoyl-L-alanyl-gamma-D-glutamyl-meso-2,6-diaminopimeloyl-D-alanyl-D-alanine + ADP + phosphate + H(+) [RHEA:28374]
Member: phospho-N-acetylmuramoyl-pentapeptide-transferase (EC 2.7.8.13). Genes: mraY (HMPREF0045_00255, G9PCX6)
  UDP-N-acetyl-alpha-D-muramoyl-L-alanyl-gamma-D-glutamyl-meso-2,6-diaminopimeloyl-D-alanyl-D-alanine + di-trans,octa-cis-undecaprenyl phosphate = di-trans,octa-cis-undecaprenyl diphospho-N-acetyl-alpha-D-muramoyl-L-alanyl-D-glutamyl-meso-2,6-diaminopimeloyl-D-alanyl-D-alanine + UMP [RHEA:28386]
Member: undecaprenyldiphospho-muramoylpentapeptide beta-N-acetylglucosaminyltransferase (EC 2.4.1.227). Genes: murG (HMPREF0045_00258, G9PCX9)
  di-trans,octa-cis-undecaprenyl diphospho-N-acetyl-alpha-D-muramoyl-L-alanyl-D-glutamyl-meso-2,6-diaminopimeloyl-D-alanyl-D-alanine + UDP-N-acetyl-alpha-D-glucosamine = di-trans,octa-cis-undecaprenyl diphospho-[N-acetyl-alpha-D-glucosaminyl-(1->4)]-N-acetyl-alpha-D-muramoyl-L-alanyl-D-glutamyl-meso-2,6-diaminopimeloyl-D-alanyl-D-alanine + UDP + H(+) [RHEA:31227]
Member: lipid II isoglutaminyl synthase (glutamine-hydrolyzing) (EC 6.3.5.13); glutaminase (EC 3.5.1.2). Genes: gatD (HMPREF0045_01185, G9PG63)
  beta-D-GlcNAc-(1->4)-Mur2Ac(oyl-L-Ala-gamma-D-Glu-L-Lys-D-Ala-D-Ala)-di-trans,octa-cis-undecaprenyl diphosphate + L-glutamine + ATP + H2O = beta-D-GlcNAc-(1->4)-Mur2Ac(oyl-L-Ala-D-isoglutaminyl-L-Lys-D-Ala-D-Ala)-di-trans,octa-cis-undecaprenyl diphosphate + L-glutamate + ADP + phosphate + H(+) [RHEA:57928]
  L-glutamine + H2O = L-glutamate + NH4(+) [RHEA:15889]
Member: lipid II isoglutaminyl synthase (glutamine-hydrolyzing) (EC 6.3.5.13). Genes: murT (HMPREF0045_01184, G9PG62)
  beta-D-GlcNAc-(1->4)-Mur2Ac(oyl-L-Ala-gamma-D-Glu-L-Lys-D-Ala-D-Ala)-di-trans,octa-cis-undecaprenyl diphosphate + L-glutamine + ATP + H2O = beta-D-GlcNAc-(1->4)-Mur2Ac(oyl-L-Ala-D-isoglutaminyl-L-Lys-D-Ala-D-Ala)-di-trans,octa-cis-undecaprenyl diphosphate + L-glutamate + ADP + phosphate + H(+) [RHEA:57928]
  beta-D-GlcNAc-(1->4)-Mur2Ac(oyl-L-Ala-gamma-D-O-P-Glu-L-Lys-D-Ala-D-Ala)-di-trans,octa-cis-undecaprenyl diphosphate + NH4(+) = beta-D-GlcNAc-(1->4)-Mur2Ac(oyl-L-Ala-D-isoglutaminyl-L-Lys-D-Ala-D-Ala)-di-trans,octa-cis-undecaprenyl diphosphate + phosphate + H(+) [RHEA:57932]
  beta-D-GlcNAc-(1->4)-Mur2Ac(oyl-L-Ala-gamma-D-Glu-L-Lys-D-Ala-D-Ala)-di-trans,octa-cis-undecaprenyl diphosphate + ATP = beta-D-GlcNAc-(1->4)-Mur2Ac(oyl-L-Ala-gamma-D-O-P-Glu-L-Lys-D-Ala-D-Ala)-di-trans,octa-cis-undecaprenyl diphosphate + ADP [RHEA:59488]
Other members. Genes: murE (HMPREF0045_00253, G9PCX4), HMPREF0045_01413 (G9PGN9), HMPREF0045_01745 (G9PHL7)
